Pyruvate metabolism in Actinomadura rubrobrunea NBRC 15275
Subsystem of EMBL GEMs Actinomadura rubrobrunea NBRC 15275, a genome-scale metabolic model of Actinomadura rubrobrunea NBRC 15275. It holds 8 reactions and 11 genes.
The model file names no subsystems; reactions are grouped by the subsystem or pathway that their identifiers have in BiGG, VMH, KEGG or MetaCyc, so a group may be only a fragment of its pathway.

- Acetate + ATP ⇌ Acetyl phosphate + ADP in the cytosol. Acetate kinase (EC 2.7.2.15), encoded by WP_067918600.1.
- Acetate + ATP + CoA → Acetyl-CoA + AMP + Diphosphate in the cytosol. Acetyl-CoA synthetase (EC 6.2.1.1), encoded by WP_067913398.1 or WP_067915181.1.
- Acetaldehyde + CoA + NAD+ ⇌ Acetyl-CoA + H+ + NADH in the cytosol. Acetaldehyde dehydrogenase (acetylating) (EC 1.2.1.10), encoded by WP_067911852.1.
- Acetol + H+ + NADPH → (S)-Propane-1,2-diol + NADP+ in the cytosol. Aldose reductase (acetol), no gene assigned.
- Reduced glutathione + D-Lactaldehyde + NAD+ ⇌ H+ + (R)-S-Lactoylglutathione + NADH in the cytosol. D-Lactaldehyde NAD+ oxidoreductase (glutathione-formylating), encoded by WP_067907015.1 or WP_067915039.1.
- H+ + Oxaloacetate → CO2 + Pyruvate in the cytosol. Oxaloacetate decarboxylase (EC 4.1.1.3), encoded by WP_067915919.1.
- Acetaldehyde + H+ + NADH → Ethanol + NAD+ in the cytosol. Alcohol dehydrogenase  reverse rxn  acetaldehyde   ethanol (EC 1.1.1.71), encoded by WP_067907506.1 or WP_067916041.1.
- Ethanol + NAD+ ⇌ Acetaldehyde + H+ + NADH in the cytosol. Alcohol dehydrogenase (ethanol) (EC 1.1.1.71), encoded by WP_067907015.1 or WP_067915039.1 or WP_067916041.1 or WP_067917038.1 or WP_067917081.1.